Photobacterium_phosphoreum_S49_bc44__testmultiplegenomes.RAST.fbamodel (TheMEMOLab/SalmonMicrobialGenomeAtlas_SMGA): Peptidoglycan biosynthesis
Organism: Photobacterium phosphoreum
7 reactions and 6 genes.
The model file names no subsystems; reactions are grouped by the subsystem or pathway that their identifiers have in BiGG, VMH, KEGG or MetaCyc, so a group may be only a fragment of its pathway.

1. UDP-N-acetylmuramoyl-L-alanyl-D-glutamyl-L-lysine:alanyl-D-alanine, EC 6.3.2.10
   ATP + Ala-Ala + UDP-N-acetylmuramoyl-L-alanyl-gamma-D-glutamyl-L-lysine => ADP + Phosphate + H+ + UDPMurAc(oyl-L-Ala-D-gamma-Glu-L-Lys-D-Ala-D-Ala)  (cytosol_0)
   Genes: Photobacterium_phosphoreum_S49_bc44__testmultiplegenomes.RAST.CDS.2323

2. UDPMurAcoyl L Ala D gamma Glu L Lys D Ala D Ala undecaprenyl phosphate phospho N acetylmuramoyl pentapeptide transferase, EC 2.7.8.13
   Undecaprenylphosphate + UDPMurAc(oyl-L-Ala-D-gamma-Glu-L-Lys-D-Ala-D-Ala) <=> UMP + MurAc(oyl-L-Ala-D-gamma-Glu-L-Lys-D-Ala-D-Ala)-diphospho- undecaprenol  (cytosol_0)
   Genes: Photobacterium_phosphoreum_S49_bc44__testmultiplegenomes.RAST.CDS.2324 or Photobacterium_phosphoreum_S49_bc44__testmultiplegenomes.RAST.CDS.2325

3. UDP N acetylmuramoyl L alanyl gamma D glutamyl meso 2 6 diaminopimeloyl D alanyl D alanine undecaprenyl phosphate phospho N acetylmuramoyl pentapeptide transferase, EC 2.7.8.13
   Undecaprenylphosphate + UDP-N-acetylmuramoyl-L-alanyl-D-glutamyl-6-carboxy-L-lysyl-D-alanyl- D-alanine <=> UMP + Undecaprenyl-diphospho-N-acetylmuramoyl-L-alanyl-D-glutamyl-meso-2-6-diaminopimeloyl-D-alanyl-D-alanine  (cytosol_0)
   Genes: Photobacterium_phosphoreum_S49_bc44__testmultiplegenomes.RAST.CDS.2324 or Photobacterium_phosphoreum_S49_bc44__testmultiplegenomes.RAST.CDS.2325

4. UDP N acetyl D glucosamine undecaprenyl diphospho N acetylmuramoyl L alanyl gamma D glutamyl meso 2 6 diaminopimeloyl D alanyl D alanine 4 beta N acetylglucosaminlytransferase, EC 2.4.1.227
   UDP-N-acetylglucosamine + Undecaprenyl-diphospho-N-acetylmuramoyl-L-alanyl-D-glutamyl-meso-2-6-diaminopimeloyl-D-alanyl-D-alanine <=> UDP + Undecaprenyl-diphospho-N-acetylmuramoyl--N-acetylglucosamine-L-ala-D-glu-meso-2-6-diaminopimeloyl-D-ala-D-ala  (cytosol_0)
   Genes: Photobacterium_phosphoreum_S49_bc44__testmultiplegenomes.RAST.CDS.2328

5. UDP N acetyl D glucosamine N acetyl alpha D muramyloyl L Ala gamma D Glu L Lys D Ala D Ala diphosphoundecaprenol 4 beta N acetylglucosaminlytransferase, EC 2.4.1.227
   UDP-N-acetylglucosamine + MurAc(oyl-L-Ala-D-gamma-Glu-L-Lys-D-Ala-D-Ala)-diphospho- undecaprenol <=> UDP + Undecaprenyl-diphospho-N-acetylmuramoyl-(N-acetylglucosamine)-L-alanyl-gamma-D-glutamyl-L-lysyl-D-alanyl-D-alanine  (cytosol_0)
   Genes: Photobacterium_phosphoreum_S49_bc44__testmultiplegenomes.RAST.CDS.2328

6. Undecaprenyl diphospho N acetylmuramoyl N acetylglucosamine L alanyl gamma D glutamyl L lysyl D alanyl D alanine ammonia ligase ADP forming, EC 6.3.5.-
   ATP + NH3 + Undecaprenyl-diphospho-N-acetylmuramoyl-(N-acetylglucosamine)-L-alanyl-gamma-D-glutamyl-L-lysyl-D-alanyl-D-alanine => ADP + Phosphate + H+ + Undecaprenyl-diphospho-N-acetylmuramoyl-(N-acetylglucosamine)-L-alanyl-D-isoglutaminyl-L-lysyl-D-alanyl-D-alanine  (cytosol_0)
   Genes: Photobacterium_phosphoreum_S49_bc44__testmultiplegenomes.RAST.CDS.1776

7. Undecaprenyl-diphosphate phosphohydrolase, EC 3.6.1.27
   H2O + Bactoprenyl diphosphate => Phosphate + 2 H+ + Undecaprenylphosphate  (cytosol_0)
   Genes: Photobacterium_phosphoreum_S49_bc44__testmultiplegenomes.RAST.CDS.1529

Genes: Photobacterium_phosphoreum_S49_bc44__testmultiplegenomes.RAST.CDS.2328, Photobacterium_phosphoreum_S49_bc44__testmultiplegenomes.RAST.CDS.2324, Photobacterium_phosphoreum_S49_bc44__testmultiplegenomes.RAST.CDS.2325, Photobacterium_phosphoreum_S49_bc44__testmultiplegenomes.RAST.CDS.1776, Photobacterium_phosphoreum_S49_bc44__testmultiplegenomes.RAST.CDS.2323, Photobacterium_phosphoreum_S49_bc44__testmultiplegenomes.RAST.CDS.1529